EMBL GEMs Fervidobacterium changbaicum DSM 17883: Galactose metabolism
Organism: Fervidobacterium changbaicum DSM 17883
4 reactions and 2 genes.
The model file names no subsystems; reactions are grouped by the subsystem or pathway that their identifiers have in BiGG, VMH, KEGG or MetaCyc, so a group may be only a fragment of its pathway.

- Alpha-D-Galactose 1-phosphate + H+ + UTP <-> Diphosphate + UDPgalactose in the cytosol. Galactose 1 phosphate uridylyltransferase (EC 2.7.7.64), encoded by WP_033190996.1 or WP_033191210.1.
- H2O + Raffinose -> D-Galactose + Sucrose in the cytosol. Raffinose galactohydrolase (EC 3.2.1.22), no gene assigned.
- H2O + Tryptophanyl-beta-D-glucuronide -> D-Glucuronate + H+ + L-Tryptophan in the cytosol. Beta-glucuronidase (tryptophanyl), no gene assigned.
- L-Tryptophan + UDP-D-glucuronate <-> UDP + Tryptophanyl-beta-D-glucuronide in the cytosol. Glucuronosyltransferase (tryptophanyl), no gene assigned.